Adenosylcobalamin biosynthesis in Hasllibacter halocynthiae

Class: Cofactor biosynthesis. Proteins placed by automatic annotation (unreviewed entries).

Sub-pathway: adenosylcobalamin from cob(II)yrinate a,c-diamide
Step 2 of 7: corrinoid adenosyltransferase (EC 2.5.1.17). Genes: BCF33_2317 (A0A2T0X3C4)
  2 cob(II)alamin + reduced [electron-transfer flavoprotein] + 2 ATP = 2 adenosylcob(III)alamin + 2 triphosphate + oxidized [electron-transfer flavoprotein] + 3 H(+) [RHEA:28671]
  2 cob(II)yrinate a,c diamide + reduced [electron-transfer flavoprotein] + 2 ATP = 2 adenosylcob(III)yrinate a,c-diamide + 2 triphosphate + oxidized [electron-transfer flavoprotein] + 3 H(+) [RHEA:11528]
Step 5 of 7: adenosylcobinamide-phosphate guanylyltransferase (EC 2.7.7.62); adenosylcobinamide kinase (EC 2.7.1.156). Genes: BCF33_1686 (A0A2T0X1Q9)
  adenosylcob(III)inamide phosphate + GTP + H(+) = adenosylcob(III)inamide-GDP + diphosphate [RHEA:22712]
  adenosylcob(III)inamide + GTP = adenosylcob(III)inamide phosphate + GDP + H(+) [RHEA:15765]
  adenosylcob(III)inamide + ATP = adenosylcob(III)inamide phosphate + ADP + H(+) [RHEA:15769]
Step 7 of 7: adenosylcobinamide-GDP ribazoletransferase (EC 2.7.8.26). Genes: cobS (BCF33_2578, A0A2T0X420)
  alpha-ribazole 5'-phosphate + adenosylcob(III)inamide-GDP = adenosylcob(III)alamin 5'-phosphate + GMP + H(+) [RHEA:23560]
  alpha-ribazole + adenosylcob(III)inamide-GDP = adenosylcob(III)alamin + GMP + H(+) [RHEA:16049]
